Organism: Rattus norvegicus (translated from human by orthology)
Evidence: text mining, prediction, high-throughput screens or automatic expansion of pathway diagrams; not curated as such by hand

Text-mined or predicted regulation:
- Transcription factors without a cited paper, each regulates transcription of [this gene product]: Hnf4a, Tfap2c [PAZAR, DoRothEA confidence D]

Target: Spint3
Identifier: A0A0G2K680